A KEGG organism pathway
Organism: Brucella pseudogrignonensis (Prokaryotes > Bacteria > Alphaproteobacteria > Brucella)
Genes are placed on KEGG's reference pathway by orthology. The organism may not use every step.

Genes
- A8A54_05675: preprotein translocase subunit SecY [K03076]
- A8A54_05845: preprotein translocase subunit SecE [K03073]
- A8A54_05300: preprotein translocase subunit SecG [K03075]
- A8A54_04020: protein translocase subunit SecDF [K12257]
- A8A54_06250: protein translocase subunit SecDF [K12257]
- A8A54_04015: preprotein translocase subunit YajC [K03210]
- A8A54_08105: membrane protein insertase YidC [K03217]
- A8A54_16680: preprotein translocase subunit SecA [K03070; EC 7.4.2.8]
- A8A54_17475: protein-export chaperone SecB [K03071]
- A8A54_09290: signal recognition particle protein [K03106; EC 3.6.5.4]
- ffs (A8A54_18285): signal recognition particle sRNA small type [K01983]
- A8A54_17160: signal recognition particle-docking protein FtsY [K03110]
- tatA (A8A54_03975): preprotein translocase subunit SecA [K03116]
- A8A54_03980: twin arginine-targeting protein translocase TatB [K03117]
- A8A54_03985: twin arginine-targeting protein translocase TatC [K03118]
- A8A54_02885: signal peptidase I [K03100; EC 3.4.21.89]
- A8A54_00505: signal peptidase II [K03101; EC 3.4.23.36]

Name of this pathway: Protein export - Brucella pseudogrignonensis
KEGG pathway ops03060
Class: Genetic Information Processing > Folding, sorting and degradation

The protein export is the active transport of proteins from the cytoplasm to the exterior of the cell, or to the periplasmic compartment in Gram-negative bacteria. The sec dependent pathway is the general protein export system that transports newly synthesized proteins into or across the cell membrane. The translocation channel is formed from a conserved trimeric membrane protein complex, called the Sec61/SecY complex. The twin-arginine translocation (Tat) pathway is another protein transport system that transports folded proteins in bacteria, archaea, and chloroplasts. Many Tat systems comprise three functionally different membrane proteins, TatA, TatB, and TatC, but TatA and TatE seem to have overlapping functions, with TatA having by far the more important role.
